Penicillin and cephalosporin biosynthesis in Listeria welshimeri serovar 6b (strain ATCC 35897 / DSM 20650 / SLCC5334)
Subsystem of Path2Models BMID000000140329, a genome-scale metabolic model of Listeria welshimeri serovar 6b (strain ATCC 35897 / DSM 20650 / SLCC5334). It holds 1 reaction and 1 gene.
The model assigns no subsystems; reactions are grouped by the KEGG pathway of their KEGG reaction, so a group may be only a fragment of its pathway. Arrows are two-way because the pipeline did not curate directions.

reaction | equation | compartment | EC | gene rule | PMID
Penicillin hydrolase | H2O + penicillin ⇌ penicilloic acid | intracellular | 3.5.2.6 | lwe0137 | -